L-proline degradation into L-glutamate in Haloferax volcanii DS2

Class: Amino-acid degradation. Proteins placed by automatic annotation (unreviewed entries).

Sub-pathway: L-glutamate from L-proline
Step 1 of 2: proline dehydrogenase (EC 1.5.5.2). Genes: fadM2 (HVO_1191, D4GWU9), fadM1 (HVO_0331, D4GZW0)
  L-proline + a quinone = (S)-1-pyrroline-5-carboxylate + a quinol + H(+) [RHEA:23784]
